# Efferocytosis - Paucibacter sediminis
KEGG pathway pais04148
Organism: Paucibacter sediminis (Prokaryotes > Bacteria > Betaproteobacteria > Roseateles)
Genes are placed on KEGG's reference pathway by orthology. The organism may not use every step.
Only part of this genome's gene assignments is listed here.
Class: Cellular Processes > Transport and catabolism

Genes:
- petA (PFX98_01355): ubiquinol-cytochrome c reductase iron-sulfur subunit [K00411; EC 7.1.1.8]
- rocF (PFX98_14350): arginase [K01476; EC 3.5.3.1]
